Protein modification > targeting peptide maturation > endomembrane system > SPC endoplasmic signal peptidase complex > component SPCs1
Cenchrus purpureus, MapMan bin assignment (PLAZA 5.0)

Identifier: 18.11.1.1.2
Parent bin: Protein modification > targeting peptide maturation > endomembrane system > SPC endoplasmic signal peptidase complex

Genes assigned to this bin (1):
- GWHGAORA002469
